starch degradation II

Organism: Sorghum bicolor
Source: SorghumBicolorCyc table of 20230103 (computationally predicted pathway/genome database)

Identifier: PWY-6724
Synonyms: starch mobilization in chloroplast stroma; transitory starch degradation in chloroplast stroma; starch degradation in chloroplast stroma
Pathway class: Starch Degradation
Linked pathways: starch -> starch biosynthesis; D-GLUCOSE -> to cytosol -> sucrose biosynthesis I (from photosynthesis)
Evidence in the reference record: computational, experimental
References: PMID 12508068, 10907795, 15286293, 20443193, 11468361, 9750347, 9761796, 11359613, 12508060, 10652124, 20192737, 17631522, 20018599, 19141707

Summary (from the reference record of this pathway):
General Background Plants accumulate and mobilize starch in both photosynthetic tissue (leaves) and non-photosynthetic storage tissues (such as tuber and seed endosperm). In leaves, starch is synthesized during the light period and is degraded during the dark period. In storage tissues, starch is degraded during tuber sprouting and seed germinating. Except for seed endosperm where starch degradation occurs in an acellular tissue, starch degradation generally occurs in the plastids (chloroplast of leaves and amyloplast of tubers) where starch accumulates. Isoforms of the starch degradation enzymes are also found and in many cases abundant in extra-plastidic subcellular locations in leaves and tubers. Their physiological functions are not well understood [PMID 20192737]. About This Pathway In leaves, starch biosynthesis leads to the formation of granules in the chloroplast stroma during the light period and the granules are degraded during the dark period. The starch granules have very complex structures. Starch is composed of two different polyglucan chains, amylopectins and α-amyloses. The amylopectin chains form double helices that are tightly packed in layers of crystalline lamellae. Starch degradation must proceed from the outside of these granules and requires the disruption of the tight association between amylopectin chains [PMID 20192737]. Recent work has helped to reveal multiple enzymes that are involved in making the exterior polyglucan chains on the starch polymers more accessible to hydrolytic degradation. Notably, in Arabidopsis two enzymes, glucan, water dikinase (GWD) [PMID 16914145, 17666166] and phosphoglucan, water dikinase (PWD) [PMID 15686522, 15618411] sequentially catalyze the addition of phosphate to the C6 and then the C3 residues of glucosyl residues in the amylopectin chains to move them from an insoluble to a soluble state [PMID 19325165, 20192737]. The SEX4 glucan phosphatase can help to make these soluble chains better substrates for the hydrolytic activity of β-amylases by removing the phosphates residues [PMID 20192737]. β-amylases such as BAM3 remove maltose units from the α-1,4-linked unbranched chains of the amylopectin. Maltose is then transported out of the chloroplast for inclusion in various cytosolic sugar metabolism pathways. As BAM3 and other chloroplastic β-amylases release maltose from the exposed chains, they eventually encounter branch points introduced by α-1,6-linked glucosyl residues. Glucoses linked in this manner are not substrates for β-amylases so these enzymes cannot act on the exposed chains again until a debranching enzyme, such as isoamylase 3 (ISA3) removes the α-1,6 linkages. Chloroplastic β-amylases can then continue to release maltose units for export. Malto-oligosaccharide chains containing fewer than four glucosyl residues can be acted on by DPE1 or other chloroplastic disproportionating enzymes to release glucose. This glucose is also be transported to the cytosol for use in sugar metabolism [PMID 20192737]. Though it is not depicted in this pathway, Chloroplastic β-amylases enzymes also likey act on any α-1,4-linked-malto-oligosaccharide chains that are free in the stroma that contain at least four glucose residues [PMID 20192737]. In some species, including Chlamydomonas reinhardtii [PMID 17018036]and Oryza sativa (rice) [PMID 18621947], the malto-oligosaccharides may also be broken down to α-D-glucose 1-phosphate by malto-oligosaccharide phosphorylase enzymes (see reaction). Although a chloroplastic enzyme with this activity can be found in Arabidopsis (PHS1), there is no evidence that it actually participates in starch degradation in that species [PMID 15173560]. In general, the potential in planta role of these enzymes in starch degradation remains a matter of on-going debate and investigation [PMID 20192737].

Steps:
1. starch + n ATP + n H2O => a 6-phosphogluco-amylopectin + n AMP + n phosphate (EC 2.7.9.4; RXN-12203)
   no enzyme is linked to this step in the database
2. a 6-phosphogluco-amylopectin + n ATP + n H2O => a 6-phosphogluco-3-phosphogluco-amylopectin + n AMP + n phosphate (EC 2.7.9.5; RXN-12204)
   no enzyme is linked to this step in the database
3. a 6-phosphogluco-3-phosphogluco-amylopectin + n H2O => an exposed unphosphorylated, unbranched malto-oligosaccharide tail on amylopectin + n phosphate (EC 3.1.3; RXN-12277)
   enzyme: 6-phosophogluco-3-phosphogluco-starch phosphatase, encoded by Sobic.007G116600
4. a 6-phosphogluco-amylopectin + n H2O => an exposed unphosphorylated, unbranched malto-oligosaccharide tail on amylopectin + n phosphate (EC 3.1.3; RXN-12276)
   enzyme: 6-phosophogluco-starch phosphatase, encoded by Sobic.007G116600
   follows step 1
5. an exposed unphosphorylated, unbranched malto-oligosaccharide tail on amylopectin + n H2O => maltose + an exposed unphosphorylated, (α-1,6)-branched malto-oligosaccharide tail on amylopectin (EC 3.2.1.2; RXN-12279)
   no enzyme is linked to this step in the database
   follows step 3
6. an exposed unphosphorylated, (α-1,6)-branched malto-oligosaccharide tail on amylopectin + n H2O => amylopectin + n linear malto-oligosaccharide (EC 3.2.1.68; RXN-12280)
   no enzyme is linked to this step in the database
   follows step 7
7. a linear malto-oligosaccharide + H2O => a linear malto-oligosaccharide + maltose (EC 3.2.1.2; RXN-12384)
   no enzyme is linked to this step in the database
8. a glucan + maltotriose <=> a glucan + D-glucopyranose (EC 2.4.1.25; RXN-12391)
   no enzyme is linked to this step in the database
9. an exposed unphosphorylated, unbranched malto-oligosaccharide tail on amylopectin + n H2O => amylopectin + maltose (EC 3.2.1.2; RXN-12278)
   no enzyme is linked to this step in the database
   follows step 3, 4

Genes (1): Sobic.007G116600
